Organism: Aegilops tauschii
Source: MapMan bin assignment (PLAZA 5.0)

Genes assigned to this bin (2):
- AET3Gv20007600
- AET1Gv20002000

MapMan bin: Chromatin organisation > post-translational histone modification > histone deacetylation > HD1 histone deacetylase family > class-I histone deacetylase activities > SNL-HDA19 histone deacetylase complex > key scaffold component SNL
Identifier: 12.3.2.1.1.2.2
Parent bin: Chromatin organisation > post-translational histone modification > histone deacetylation > HD1 histone deacetylase family > class-I histone deacetylase activities > SNL-HDA19 histone deacetylase complex
